A KEGG organism pathway
Organism: Tepiditoga spiralis (Prokaryotes > Bacteria > Thermotogota > Tepiditoga)
Derived from the reference map by orthology, which does not show that the pathway is active here.

[Reactions]
Malonyl-CoA + Acyl-carrier protein => Malonyl-[acyl-carrier protein]. Malonyl-CoA + Acyl-carrier protein <=> CoA + Malonyl-[acyl-carrier protein] (R01626, EC 2.3.1.39). Catalysed by [acyl-carrier-protein] S-malonyltransferase: OSSY52_06670.
Apo-[acyl-carrier protein] => Acyl-carrier protein. CoA + Apo-[acyl-carrier protein] <=> Adenosine 3',5'-bisphosphate + Acyl-carrier protein (R01625, EC 2.7.8.7). Catalysed by holo-[acyl-carrier protein] synthase: OSSY52_19940.

[Other genes on the map]
acpP_1 (OSSY52_09060): acyl carrier protein [K02078]
acpP_2 (OSSY52_09130): acyl carrier protein [K02078]

The pathway described above: Mycolic acid biosynthesis - Tepiditoga spiralis
KEGG pathway ocy00074
Class: Metabolism > Lipid metabolism
